TRNA-queuosine biosynthesis in Pedobacter heparinus DSM 2366

Class: tRNA modification. Proteins placed by automatic annotation (unreviewed entries).

Member: tRNA-guanosine(34) preQ1 transglycosylase (EC 2.4.2.29). Genes: tgt (Phep_1430, C6XT83)
  7-aminomethyl-7-carbaguanine + guanosine(34) in tRNA = 7-aminomethyl-7-carbaguanosine(34) in tRNA + guanine [RHEA:24104]
Member: S-adenosylmethionine:tRNA ribosyltransferase-isomerase (EC 2.4.99.17). Genes: queA (Phep_2572, C6Y064)
  7-aminomethyl-7-carbaguanosine(34) in tRNA + S-adenosyl-L-methionine = epoxyqueuosine(34) in tRNA + adenine + L-methionine + 2 H(+) [RHEA:32155]
Member: epoxyqueuosine reductase (EC 1.17.99.6). Genes: queG (Phep_1890, C6XW19)
  epoxyqueuosine(34) in tRNA + AH2 = queuosine(34) in tRNA + A + H2O [RHEA:32159]
